Organism: Photobacterium jeanii. Proteins placed by automatic annotation (unreviewed entries).

Sub-pathway: D-glyceraldehyde 3-phosphate and acetaldehyde from 2-deoxy-alpha-D-ribose 1-phosphate
Step 2 of 2: deoxyribose-phosphate aldolase (EC 4.1.2.4). Genes: deoC (A3K86_11530, A0A178KB67)
  2-deoxy-D-ribose 5-phosphate = D-glyceraldehyde 3-phosphate + acetaldehyde [RHEA:12821]

Pathway: 2-deoxy-D-ribose 1-phosphate degradation (carbohydrate degradation) in Photobacterium jeanii.
